Organism: Candidatus Sodalis pierantonii str. SOPE. Proteins placed by automatic annotation (unreviewed entries).

Sub-pathway: 7,8-dihydroneopterin triphosphate from GTP
Step 1 of 1: GTP cyclohydrolase I (EC 3.5.4.16). Genes: folE (SOPEG_2753, K7TFX6)
  GTP + H2O = 7,8-dihydroneopterin 3'-triphosphate + formate + H(+) [RHEA:17473]

Pathway: 7,8-dihydroneopterin triphosphate biosynthesis (cofactor biosynthesis) in Candidatus Sodalis pierantonii str. SOPE.
